# A6HG73
Organism: Rattus norvegicus (translated from human by orthology)
Evidence: text mining, prediction, high-throughput screens or automatic expansion of pathway diagrams; not curated as such by hand
Identifier: A6HG73

Text-mined or predicted regulation:
Transcription factors without a cited paper, each regulates transcription of A6HG73: A6HJD2, A6J8V5, A6JMJ5, Ets1 [ENCODE-proximal]; E2f4 [ARACNe-GTEx, PAZAR, DoRothEA confidence D]; Myc [RegNetwork, TRED, DoRothEA confidence D]